Organism: Cervus elaphus hippelaphus. Proteins placed by automatic annotation (unreviewed entries).

Other members. Genes: Celaphus_00016271 (A0A212CE36)

Pathway: bile acid biosynthesis (lipid metabolism) in Cervus elaphus hippelaphus.
